D-alanine biosynthesis in Sulfuriferula plumbiphila

Class: Amino-acid biosynthesis. Proteins placed by automatic annotation (unreviewed entries).

Sub-pathway: D-alanine from L-alanine
Step 1 of 1: alanine racemase (EC 5.1.1.1). Genes: dadX (TPL01_15330, A0A512L7D7)
  L-alanine = D-alanine [RHEA:20249]
